Pathway: Non-homologous end-joining - Lycium barbarum (goji berry)
KEGG pathway lbb03450
Organism: Lycium barbarum (goji berry) (Eukaryotes > Plants > Eudicots > Nightshade family)
Projected from a reference pathway through KEGG orthologs, so not all of it need apply to this organism.
Class: Genetic Information Processing > Replication and repair

Nonhomologous end joining (NHEJ) eliminates DNA double-strand breaks (DSBs) by direct ligation. NHEJ involves binding of the KU heterodimer to double-stranded DNA ends, recruitment of DNA-PKcs (MRX complex in yeast), processing of ends, and recruitment of the DNA ligase IV (LIG4)-XRCC4 complex, which brings about ligation. A recent study shows that bacteria accomplish NHEJ using just two proteins (Ku and DNA ligase), whereas eukaryotes require many factors. NHEJ repairs DSBs at all stages of the cell cycle, bringing about the ligation of two DNA DSBs without the need for sequence homology, and so is error-prone.

Genes
  132610171: ATP-dependent DNA helicase 2 subunit KU70 [K10884]
  132645700: ATP-dependent DNA helicase 2 subunit KU80 [K10885]
  132641410: DNA polymerase lambda [K03512; EC 2.7.7.7, 4.2.99.-]
  132603389: DNA ligase 4 isoform X1 [K10777; EC 6.5.1.1]
  132642706: DNA repair protein XRCC4 [K10886]
  132640763: DNA repair protein RAD50 isoform X1 [K10866; EC 3.6.-.-]
  132629882: double-strand break repair protein MRE11 isoform X1 [K10865]
  132598533: flap endonuclease 1 isoform X1 [K04799; EC 3.1.-.-]
